Vagococcus lutrae AT32

Carbohydrate-active enzymes of this genome, by CAZy family (locus or protein name [GenBank protein]).
Taxonomy ID: 81947
Lineage: cellular organisms; Bacteria; Bacillati; Bacillota; Bacilli; Lactobacillales; Enterococcaceae; Vagococcus
Glycoside Hydrolases (GH) in 34 proteins; GlycosylTransferases (GT) in 17 proteins; Polysaccharide Lyases (PL) in 2 proteins; Carbohydrate Esterases (CE) in 4 proteins; Carbohydrate-Binding Modules (CBM) in 4 proteins

GH1
  M2908_04395 [UQF64978.1]
  M2908_00430 [UQF64250.1]
  M2908_02040 [UQF64546.1]
  M2908_02990 [UQF64722.1]
  M2908_05610 [UQF63361.1]
  M2908_06890 [UQF63595.1]
GH2
  M2908_06865 [UQF63590.1]
GH4
  M2908_09375 [UQF64049.1]
  M2908_02305 [UQF64598.1]
GH13
  M2908_04440 (TreC) [UQF64987.1]
  M2908_01115 [UQF64380.1]
  M2908_01120 [UQF64381.1]
GH18
  M2908_04635 [UQF65026.1]
GH20
  M2908_06910 [UQF63599.1]
  M2908_02970 [UQF64718.1]
GH23
  M2908_09145 [UQF64003.1]
  M2908_01435 [UQF64440.1]
GH29
  M2908_06915 [UQF63600.1]
GH32
  M2908_05365 [UQF63315.1]
GH35
  M2908_08995 [UQF63973.1]
GH36
  M2908_08155 [UQF63812.1]
GH38
  M2908_05315 [UQF63306.1]
GH65
  M2908_01040 [UQF64366.1]
GH73
  M2908_00025 [UQF64176.1]
  M2908_03945 (fragment) [UQF65111.1]
GH73+CBM50+CBM50+CBM50+CBM50+CBM50+CBM50+CBM50+CBM50
  M2908_03600 [UQF64839.1]
GH84
  M2908_06870 [UQF63591.1]
GH88
  M2908_06240 [UQF63473.1]
GH92
  M2908_05300 [UQF63303.1]
GH125
  M2908_05310 [UQF63305.1]
GH151
  M2908_04480 [UQF64995.1]
GH170
  M2908_05750 [UQF63389.1]
  M2908_01515 [UQF64454.1]
GHnc
  M2908_08790 [UQF63934.1]
GT2
  M2908_05490 [UQF63340.1]
GT4
  M2908_08420 [UQF63864.1]
  M2908_08445 [UQF63869.1]
  M2908_08350 [UQF63850.1]
  M2908_08940 [UQF63963.1]
  M2908_08935 [UQF63962.1]
  M2908_08440 [UQF63868.1]
  M2908_08360 [UQF63852.1]
GT8
  M2908_05605 [UQF65125.1]
  M2908_08455 [UQF63871.1]
GT26
  M2908_08330 [UQF63846.1]
GT28
  M2908_03800 (MurG) [UQF64879.1]
GT51
  M2908_01420 [UQF64437.1]
  M2908_00970 [UQF64353.1]
  M2908_09315 [UQF64037.1]
GT119
  M2908_09205 [UQF64015.1]
  M2908_00640 [UQF64289.1]
PL12
  M2908_06260 [UQF63477.1]
CE4
  M2908_04380 [UQF64975.1]
CE7
  M2908_02920 [UQF64708.1]
CE9
  M2908_04745 (NagA) [UQF65046.1]
  M2908_03165 (NagA) [UQF64754.1]
CBM50
  M2908_02875 [UQF64699.1]
  M2908_01850 [UQF64509.1]
CBM70+PL8
  M2908_06270 [UQF63479.1]